Protein biosynthesis > organelle machinery > plastidial ribosome > small ribosomal subunit proteome > component psRPS7
Lupinus albus, MapMan bin assignment (PLAZA 5.0)

Identifier: 17.7.2.2.7
Parent bin: Protein biosynthesis > organelle machinery > plastidial ribosome > small ribosomal subunit proteome

Genes assigned to this bin (4):
- Lalb_Chr07g0191641
- Lalb_Chr07g0191601
- Lalb_Chr24g0400841
- Lalb_Chr03g0039261
